L-arabinose degradation via L-ribulose in Rhodothermus marinus DSM 4252

Class: Carbohydrate degradation. Proteins placed by automatic annotation (unreviewed entries).

Sub-pathway: D-xylulose 5-phosphate from L-arabinose (bacterial route)
Step 2 of 3: ribulokinase (EC 2.7.1.16). Genes: araB (Rmar_0469, D0MES1)
  D-ribulose + ATP = D-ribulose 5-phosphate + ADP + H(+) [RHEA:17601]
  L-ribulose + ATP = L-ribulose 5-phosphate + ADP + H(+) [RHEA:22072]
